# Solute transport > primary active transport > V-type ATPase complex > membrane V0 subcomplex > subunit e

Organism: Spirodela polyrhiza
Source: MapMan bin assignment (MapMan store resource 545)

Genes assigned to this bin (1):
- spipo11g0053800

Identifier: 24.1.1.1.4
Parent bin: Solute transport > primary active transport > V-type ATPase complex > membrane V0 subcomplex
